Organism: Humulus lupulus var. lupulus

Inferred computationally, by protein orthology, from the curated rice pathway; names of forms and residue numbers follow that pathway's proteins.

Steps, following the curated links (steps without a link are placed after those that make their inputs):

(1) glutamate 5-kinase
Equation: L-Glu + ATP -> L-glutamate-5-phosphate + ADP
Location: cytosol
Catalysed by: HUMLU_pri_000871F.g44.t3, glutamate 5-kinase activity (EC 2.7.2.11)
Where:
  L-Glu = L-glutamate(1-)
  L-glutamate-5-phosphate = L-gamma-glutamyl phosphate
Follows, from another pathway: Glutaminase
Next: step 2

(2) glutamate-5-semialdehyde dehydrogenase
Equation: L-glutamate-5-phosphate + NADPH + H+ -> L-Glu5S + Pi + NADP+
Location: cytosol
Catalysed by: HUMLU_pri_000871F.g44.t3, glutamate-5-semialdehyde dehydrogenase (NADP+) activity (EC 1.2.1.41)
Where:
  L-Glu5S = L-glutamic 5-semialdehyde zwitterion
Leads on, in another pathway, to: ornithine aminotransferase; ornithine aminotransferase (L-glutamate-5-semialdehyde to L-ornithine)

(3) pyrroline-5-carboxylate reductase
Equation: 1PYR-5COOH + NAD(P)H + H+ -> L-Pro + NAD(P)+
Location: cytosol
Catalysed by: HUMLU_pri_001990F.g8.t2, pyrroline-5-carboxylate reductase activity (EC 1.5.1.2)
Where:
  1PYR-5COOH = (S)-1-pyrroline-5-carboxylate
  NAD(P)H = any of NADH, NADPH
  L-Pro = L-proline zwitterion
  NAD(P)+ = any of NAD+, NADP+

Members (2): HUMLU_pri_000871F.g44.t3, HUMLU_pri_001990F.g8.t2

Name of the pathway: Proline biosynthesis I
Plant Reactome R-HLP-1119631; GO: L-proline biosynthetic process (GO:0055129)

Parent pathway: Amino acid biosynthesis